Organism: Paenacidovorax caeni. Proteins placed by automatic annotation (unreviewed entries).

Sub-pathway: dimethylallyl diphosphate from (2E)-4-hydroxy-3-methylbutenyl diphosphate
Step 1 of 1: 4-hydroxy-3-methylbut-2-enyl diphosphate reductase (EC 1.17.7.4). Genes: ispH (SAMN04489707_104312, A0A1I7KAE4)
  isopentenyl diphosphate + 2 oxidized [2Fe-2S]-[ferredoxin] + H2O = (2E)-4-hydroxy-3-methylbut-2-enyl diphosphate + 2 reduced [2Fe-2S]-[ferredoxin] + 2 H(+) [RHEA:24488]
  dimethylallyl diphosphate + 2 oxidized [2Fe-2S]-[ferredoxin] + H2O = (2E)-4-hydroxy-3-methylbut-2-enyl diphosphate + 2 reduced [2Fe-2S]-[ferredoxin] + 2 H(+) [RHEA:24825]

Pathway: dimethylallyl diphosphate biosynthesis (isoprenoid biosynthesis) in Paenacidovorax caeni.
